Organism: Gossypium hirsutum
Source: MapMan bin assignment (PLAZA 5.0)

Genes assigned to this bin (4):
Gohir.A02G045200, Gohir.A10G104100, Gohir.D02G051200, Gohir.D10G164500

MapMan bin: Nutrient uptake > metal homeostasis > copper > regulation > copper homeostasis regulator (SPL7)
Identifier: 25.4.3.1.1
Parent bin: Nutrient uptake > metal homeostasis > copper > regulation
